# lrrtm4
Organism: Xenopus tropicalis

Receptors in cell-cell communication lists:
- gpc1 (Glypican-1): listed by ConnectomeDB2025; inferred from the human pair; PMID 23911103
- gpc3: listed by ConnectomeDB2025; inferred from the human pair; PMID 23911103
- gpc4: listed by ConnectomeDB2025; inferred from the human pair; PMID 23911103
- gpc5: listed by ConnectomeDB2025; inferred from the human pair; PMID 23911103
- gpc6: listed by ConnectomeDB2025; inferred from the human pair; PMID 23911103
- nrxn1: listed by ConnectomeDB2025; inferred from the human pair; PMID 23911103
- ptprs: listed by ConnectomeDB2025; inferred from the human pair; PMID 25624497